MapMan bin: Cell wall organisation > cutin and suberin
Species: Oryza brachyantha
Database: MapMan bin assignment (PLAZA 5.0)
Identifier: 21.9
Parent bin: Cell wall organisation
Child terms with annotated genes: Cell wall organisation > cutin and suberin > cuticular lipid formation (32); Cell wall organisation > cutin and suberin > alkyl-hydrocinnamate biosynthesis (1); Cell wall organisation > cutin and suberin > biosynthesis regulation (2); Cell wall organisation > cutin and suberin > export (3); Cell wall organisation > cutin and suberin > cutin polyester biosynthesis (10)

Cell wall organisation > cutin and suberin > cuticular lipid formation (32):
LOC102708759, OB06G30860, LOC102704418, LOC102703957, LOC102714431, LOC102717322, OB09G26730, OB01G35780, LOC102701983, LOC102713108, OB09G17620, LOC102708012, OB10G23010, OB01G41280, LOC102720392, OB10G20960, OB10G20160, LOC102722942, LOC102719856, LOC102701121, OB05G32850, LOC102717665, OB02G21200, LOC102705911, OB08G30260,
OB02G15250, LOC102717945, LOC102701096, LOC102703653, LOC102721191, LOC102713386, LOC102714734

Cell wall organisation > cutin and suberin > alkyl-hydrocinnamate biosynthesis (1):
LOC102719333

Cell wall organisation > cutin and suberin > biosynthesis regulation (2):
- LOC102709337 (ethylene-responsive transcription factor WIN1-like)
- LOC102713641 (ethylene-responsive transcription factor WIN1-like)

Cell wall organisation > cutin and suberin > export (3):
LOC102717335, LOC102712853, LOC102709205

Cell wall organisation > cutin and suberin > cutin polyester biosynthesis (10):
LOC102713668, LOC102712841, OB06G17330, LOC102700185, OB11G20510, OB04G25280, LOC102719131, OB06G11920, LOC102701372, OB02G43910
